Ras signaling pathway - Moschus berezovskii (Chinese forest musk deer)
KEGG pathway mbez04014
Organism: Moschus berezovskii (Chinese forest musk deer) (Eukaryotes > Animals > Mammals > Artiodactyla)
Genes are placed on KEGG's reference pathway by orthology. The organism may not use every step.
Class: Environmental Information Processing > Signal transduction

The Ras proteins are GTPases that function as molecular switches for signaling pathways regulating cell proliferation, survival, growth, migration, differentiation or cytoskeletal dynamism. Ras proteins transduce signals from extracellular growth factors by cycling between inactive GDP-bound and active GTP-bound states. The exchange of GTP for GDP on RAS is regulated by guanine nucleotide exchange factors (GEFs) and GTPase-activating proteins (GAPs). Activated RAS (RAS-GTP) regulates multiple cellular functions through effectors including Raf, phosphatidylinositol 3-kinase (PI3K) and Ral guanine nucleotide-dissociation stimulator (RALGDS).

[Interactions and regulation (reference wiring, genes placed by orthology)]
  GDP binds HRAS group (HRAS, KRAS, NRAS, MRAS, RRAS, RRAS2).
  NF1 activates HRAS group.
  HRAS group activates RASSF1, RASSF5, TIAM1, PIK3CB group (PIK3CB, PIK3CD, PIK3R3, PIK3R1, PIK3R2), AFDN, RAF1, RALGDS, RGL1, RGL2, PLCE1, RIN1 and RALBP1.
  HRAS group inhibits BRAP and RAPGEF5.
  RASSF5 activates STK4.
  RASSF1 activates STK4 and TIAM1.
  RASSF1 binds RASSF5.
  STK4 binds STK4.
  TIAM1 activates RAC1 group (RAC1, RAC2, RAC3, 129539810 [RAC1], 129554914 [RAC1]).
  RAC1 group activates PAK1 group (PAK1, PAK2, PAK3, PAK4, PAK5, PAK6) and RHOA/129539448 [RHOA].
  PIK3CB group activates RAC1 group.
  PIK3CB group activates Phosphatidylinositol-3,4,5-trisphosphate.
  Phosphatidylinositol-3,4,5-trisphosphate activates TIAM1 and AKT2/AKT1/AKT3.
  AKT2/AKT1/AKT3 activates IKBKG/CHUK/IKBKB.
  AKT2/AKT1/AKT3 inhibits BAD and RALGAPA1/RALGAPA2/RALGAPB by phosphorylation.
  AKT2/AKT1/AKT3 inhibits FOXO4.
  BAD inhibits BCL2L1/129538419 [BCL2L1].
  IKBKG/CHUK/IKBKB activates NFKB1/RELA.
  RALGAPA1/RALGAPA2/RALGAPB inhibits RALA/RALB/129535089 [RALB].
  RALA/RALB/129535089 [RALB] activates MAPK8/MAPK9/MAPK10, EXOC2, PLD2/PLD1 and RALBP1.
  EXOC2 activates TBK1.
  TBK1 activates REL.
  RALBP1 activates CDC42 and RAC1 group.
  CDC42 activates MAPK8/MAPK9/MAPK10.
  FOXO4 activates FASLG.
  RGL2 activates RALA/RALB/129535089 [RALB].
  RGL1 activates RALA/RALB/129535089 [RALB].
  RALGDS activates RALA/RALB/129535089 [RALB].
  RAF1 activates MAP2K1/MAP2K2 by phosphorylation.
  MAP2K1/MAP2K2 activates MAPK1/MAPK3 by phosphorylation.
  MAPK1/MAPK3 activates PLA1A group (PLA1A, PLA2G2F, PLA2G2C, PLA2G2D, PLA2G5, PLA2G2E, PLA2G2A, PLA2G3, PLA2G1B, PLA2G12B, PLA2G12A, PLA2G4A, PLA2G4B, PLA2G4D, PLA2G4F, PLA2G4E, PLA2G6, PLAAT3, 129564558 [PLA2G], 129562711 [PLA2G4]), ELK1 and ETS1/ETS2.
  RAPGEF5 activates RAP1A/RAP1B/129541434 [RAP1A].
  BRAP inhibits KSR1/KSR2.
  PLCE1 activates Diacylglycerol and D-myo-Inositol 1,4,5-trisphosphate.
  Diacylglycerol activates PRKCA/PRKCB/PRKCG.
  RALBP1 activates ARF6.
  ARF6 activates RAC1/129539810 [RAC1]/129554914 [RAC1].
  RIN1 activates ABL1/ABL2 and RAB5A/RAB5B/RAB5C.
  RASA1 group (RASA1, RASA2, RASA3, RASA4B, SYNGAP1, RASAL1, RASAL2, RASAL3) activates HRAS group.
  EGF group (EGF, TGFA, FGF1, FGF2, FGF16, FGF6, FGF3, FGF4, FGF20, FGF18, FGF10, FGF8, FGF9, FGF17, FGF22, FGF5, FGF7, FGF19, FGF21, FGF23, NGF, BDNF, NTF3, NTF4, INS, IGF1, IGF2, PDGFA, PDGFB, PDGFC, PDGFD, CSF1, KITLG, FLT3LG, VEGFA, VEGFB, PGF, VEGFC, VEGFD, HGF, ANGPT1, ANGPT2, ANGPT4, EFNA4, EFNA3, EFNA1, EFNA5, EFNA2) activates EGFR group (EGFR, FGFR1, FGFR2, FGFR3, FGFR4, NGFR, NTRK1, NTRK2, INSR, IGF1R, PDGFRA, PDGFRB, CSF1R, KIT, FLT3, FLT1, FLT4, KDR, MET, TEK, EPHA2).
  EGFR group activates SHC1 group (SHC1, SHC2, SHC3, SHC4).
  SHC1 group binds GRB2.
  GRB2 binds GAB1/GAB2 and PTPN11/129551400 [PTPN11].
  GRB2 activates SOS1/SOS2.
  SOS1/SOS2 activates HRAS group.
  HTR7 activates GNB1 group (GNB1, GNB2, GNB3, GNB5, GNG3, GNG4, GNG14, GNGT1).
  HTR7 indirectly activates 3',5'-Cyclic AMP and Calcium cation.
  3',5'-Cyclic AMP activates PRKACB/PRKACA.
  PRKACB/PRKACA activates RASGRF1/RASGRF2 by phosphorylation.
  RASGRF1/RASGRF2 activates HRAS group.
  GNB1 group activates RASGRF1/RASGRF2.
  Calcium cation activates CALM2 group (CALM2, CALM3, CALML6, CALM1, CALML4, 129550549 [CALM], 129551800 [CALM], 129554732 [CALM], 129555444 [CALM], 129562351 [CALM], 129563274 [CALM], 129563997 [CALM], 129564337 [CALM]).
  CALM2 group activates RASGRF1/RASGRF2.
  ZAP70 activates LAT.
  LAT activates PLCG1/PLCG2.
  PLCG1/PLCG2 activates Diacylglycerol.
  Diacylglycerol indirectly activates RASGRP1 group (RASGRP1, RASGRP2, RASGRP3, RASGRP4).
  RASGRP1 group activates HRAS group.
  GTP binds HRAS group.
  SHOC2 binds HRAS group and RAF1.
  SOS1/SOS2 activates HRAS/KRAS/NRAS and MRAS.
  MRAS activates RASSF5, PIK3CB group, AFDN and RAPGEF5.
  HRAS/KRAS/NRAS activates RASSF5, TIAM1, PIK3CB group, AFDN, RAF1, BRAP, RALGDS, PLCE1 and RIN1.
  RASGRP1 group activates HRAS/KRAS/NRAS.
  RASGRF1 activates HRAS/KRAS/NRAS, MRAS and RRAS.
  RRAS activates RASSF5, PIK3CB group, RAF1, RALGDS, PLCE1 and RALBP1.

[Genes]
  FGF16 (129534906): fibroblast growth factor 16 [K04358]
  FOXO4 (129534931): forkhead box protein O4 isoform X1 [K12358]
  129535089: ras-related protein Ral-B-like [K07835]
  PAK3 (129535252): serine/threonine-protein kinase PAK 3 isoform X1 [K05733; EC 2.7.11.1]
  KITLG (129535752): kit ligand isoform X1 [K05461]
  IGF1 (129535856): insulin-like growth factor I isoform X1 [K05459]
  RAB5B (129536190): ras-related protein Rab-5B [K07888]
  GRIN2B (129536255): glutamate receptor ionotropic, NMDA 2B [K05210]
  TBK1 (129536260): serine/threonine-protein kinase TBK1 isoform X1 [K05410; EC 2.7.11.10]
  PDGFB (129536369): platelet-derived growth factor subunit B [K17386]
  NTF3 (129536400): neurotrophin-3 isoform X1 [K04356]
  PLA2G6 (129536476): 85/88 kDa calcium-independent phospholipase A2 isoform X1 [K16343; EC 3.1.1.4]
  FGF23 (129536537): fibroblast growth factor 23 [K22428]
  GNB3 (129536555): guanine nucleotide-binding protein G(I)/G(S)/G(T) subunit beta-3 [K07825]
  RAC2 (129536787): ras-related C3 botulinum toxin substrate 2 [K07860]
  FGF6 (129537016): fibroblast growth factor 6 isoform X1 [K04358]
  KRAS (129537164): GTPase KRas isoform X1 [K07827]
  RAP1B (129537257): ras-related protein Rap-1b [K07836]
  RALB (129537511): ras-related protein Ral-B isoform X1 [K07835]
  PLA2G2F (129537646): group IIF secretory phospholipase A2 isoform X1 [K01047; EC 3.1.1.4]
  PLA2G2C (129537648): putative inactive group IIC secretory phospholipase A2 isoform X1 [K01047; EC 3.1.1.4]
  PLA2G2D (129537649): group IID secretory phospholipase A2 [K01047; EC 3.1.1.4]
  PLA2G5 (129537650): phospholipase A2 group V [K01047; EC 3.1.1.4]
  PLA2G2E (129537651): group IIE secretory phospholipase A2 [K01047; EC 3.1.1.4]
  PLA2G2A (129537652): phospholipase A2, membrane associated [K01047; EC 3.1.1.4]
  EPHA2 (129537851): ephrin type-A receptor 2 [K05103; EC 2.7.10.1]
  129538419: Bcl-2-like 1 (apoptosis regulator Bcl-X) [K04570]
  TGFA (129539010): protransforming growth factor alpha isoform X1 [K08774]
  REL (129539063): proto-oncogene c-Rel [K09254]
  GRIN1 (129539066): glutamate receptor ionotropic, NMDA 1 [K05208]
  RALGDS (129539155): ral guanine nucleotide dissociation stimulator isoform X1 [K08732]
  RASGRP3 (129539227): ras guanyl-releasing protein 3 isoform X1 [K12362]
  CALM2 (129539293): calmodulin-2 isoform X1 [K02183]
  129539448: transforming protein RhoA-like [K04513]
  129539810: ras-related C3 botulinum toxin substrate 1-like [K04392]
  ZAP70 (129539813): tyrosine-protein kinase ZAP-70 [K07360; EC 2.7.10.2]
  ABL1 (129539895): tyrosine-protein kinase ABL1 isoform X1 [K06619; EC 2.7.10.2]
  SOS1 (129539931): son of sevenless homolog 1 isoform X1 [K03099]
  EFNA4 (129540424): ephrin-A4 [K05462]
  NF1 (129540445): neurofibromin isoform X1 [K08052]
  KSR1 (129540525): kinase suppressor of Ras 1 [K14958]
  PRKACB (129540637): cAMP-dependent protein kinase catalytic subunit beta isoform X1 [K04345; EC 2.7.11.11]
  NTRK1 (129540753): high affinity nerve growth factor receptor [K03176; EC 2.7.10.1]
  PIK3R3 (129540801): phosphatidylinositol 3-kinase regulatory subunit gamma isoform X1 [K02649]
  EFNA3 (129540960): ephrin-A3 [K05462]
  EFNA1 (129541056): ephrin-A1 [K05462]
  NGF (129541318): beta-nerve growth factor isoform X1 [K02582]
  129541434: Ras-related protein Rap-1A [K04353]
  SHC1 (129541489): SHC-transforming protein 1 isoform X1 [K06279]
  CSF1 (129541681): macrophage colony-stimulating factor 1 isoform X1 [K05453]
  NRAS (129541808): GTPase NRas [K07828]
  RAP1A (129541813): ras-related protein Rap-1A [K04353]
  PTPN11 (129542192): tyrosine-protein phosphatase non-receptor type 11 isoform X1 [K07293; EC 3.1.3.48]
  FGF2 (129542296): LOW QUALITY PROTEIN: fibroblast growth factor 2 [K18497]
  RASAL1 (129542350): rasGAP-activating-like protein 1 isoform X1 [K17632]
  PLD2 (129542392): phospholipase D2 isoform X1 [K01115; EC 3.1.4.4]
  KSR2 (129542402): kinase suppressor of Ras 2 [K18529; EC 2.7.11.1]
  MAPK1 (129542485): mitogen-activated protein kinase 1 [K04371; EC 2.7.11.24]
  PAK2 (129542500): serine/threonine-protein kinase PAK 2 [K04410; EC 2.7.11.1]
  BRAP (129542603): BRCA1-associated protein [K10632; EC 2.3.2.27]
  PLA2G3 (129542734): group 3 secretory phospholipase A2 [K01047; EC 3.1.1.4]
  GAB1 (129542786): GRB2-associated-binding protein 1 isoform X1 [K09593]
  PDGFC (129542873): platelet-derived growth factor C isoform X1 [K05450]
  PLA2G1B (129542877): phospholipase A2 [K01047; EC 3.1.1.4]
  RGL2 (129543191): ral guanine nucleotide dissociation stimulator-like 2 isoform X1 [K17636]
  VEGFA (129543220): vascular endothelial growth factor A [K05448]
  SYNGAP1 (129543676): ras/Rap GTPase-activating protein SynGAP [K17631]
  EXOC2 (129543784): exocyst complex component 2 isoform X1 [K17637]
  NGFR (129544277): tumor necrosis factor receptor superfamily member 16 [K02583]
  CDC42 (129544365): cell division control protein 42 homolog [K04393]
  RAB5C (129544418): ras-related protein Rab-5C [K07889]
  RAC3 (129544591): ras-related C3 botulinum toxin substrate 3 [K07861]
  GRB2 (129544725): growth factor receptor-bound protein 2 [K04364]
  PRKCA (129544793): protein kinase C alpha type isoform X1 [K02677; EC 2.7.11.13]
  GRIN2A (129545368): glutamate receptor ionotropic, NMDA 2A [K05209]
  PRKCB (129545462): protein kinase C beta type isoform X1 [K19662; EC 2.7.11.13]
  LAT (129545479): linker for activation of T-cells family member 1 isoform X1 [K07362]
  MAPK3 (129545501): mitogen-activated protein kinase 3 [K04371; EC 2.7.11.24]
  RASA4B (129545645): ras GTPase-activating protein 4B [K17630]
  GNB2 (129545675): guanine nucleotide-binding protein G(I)/G(S)/G(T) subunit beta-2 [K04537]
  RAC1 (129545763): ras-related C3 botulinum toxin substrate 1 isoform X1 [K04392]
  PDGFA (129545815): platelet-derived growth factor subunit A [K04359]
  FGF21 (129546182): fibroblast growth factor 21 [K22429]
  PRKCG (129546400): protein kinase C gamma type [K19663; EC 2.7.11.13]
  RRAS (129546539): ras-related protein R-Ras [K07829]
  FLT3LG (129546548): fms-related tyrosine kinase 3 ligand isoform X1 [K05454]
  NTF4 (129546565): neurotrophin-4 [K12457]
  CALM3 (129546635): calmodulin-3 [K02183]
  AKT2 (129546814): RAC-beta serine/threonine-protein kinase [K04456; EC 2.7.11.1]
  PAK4 (129546841): serine/threonine-protein kinase PAK 4 [K05734; EC 2.7.11.1]
  RASGRP4 (129546863): RAS guanyl-releasing protein 4 isoform X1 [K12363]
  RASA2 (129547049): ras GTPase-activating protein 2 isoform X1 [K08053]
  PIK3CB (129547146): phosphatidylinositol 4,5-bisphosphate 3-kinase catalytic subunit beta isoform isoform X1 [K00922; EC 2.7.1.153]
  PLCG2 (129547229): 1-phosphatidylinositol 4,5-bisphosphate phosphodiesterase gamma-2 [K05859; EC 3.1.4.11]
  MRAS (129547251): ras-related protein M-Ras [K07831]
  RAF1 (129547721): RAF proto-oncogene serine/threonine-protein kinase isoform X1 [K04366; EC 2.7.11.1]
  RHOA (129547838): transforming protein RhoA [K04513]
  RASSF1 (129547867): ras association domain-containing protein 1 isoform X1 [K09850]
  EGFR (129548207): epidermal growth factor receptor isoform X1 [K04361; EC 2.7.10.1]
  FGF19 (129548328): fibroblast growth factor 19 [K22603]
  INS (129548407): insulin [K04526]
  HRAS (129548597): GTPase HRas isoform X1 [K02833]
  IGF2 (129548638): insulin-like growth factor II isoform X1 [K13769]
  FGF3 (129548662): fibroblast growth factor 3 [K04358]
  FGF4 (129548663): fibroblast growth factor 4 [K04358]
  RIN1 (129548731): ras and Rab interactor 1 isoform X1 [K17638]
  RELA (129548767): transcription factor p65 [K04735]
  RASGRP2 (129548806): RAS guanyl-releasing protein 2 isoform X1 [K12361]
  BAD (129548816): bcl2-associated agonist of cell death [K02158]
  VEGFB (129548822): vascular endothelial growth factor B isoform X1 [K16858]
  PLAAT3 (129548839): phospholipase A and acyltransferase 3 [K16817; EC 3.1.1.32, 3.1.1.4]
  GNG3 (129548858): guanine nucleotide-binding protein G(I)/G(S)/G(O) subunit gamma-3 [K04540]
  ETS1 (129548939): protein C-ets-1 isoform X1 [K02678]
  PAK1 (129549029): serine/threonine-protein kinase PAK 1 [K04409; EC 2.7.11.1]
  GAB2 (129549043): GRB2-associated-binding protein 2 isoform X1 [K08091]
  FGF20 (129549223): fibroblast growth factor 20 [K04358]
  ANGPT2 (129549280): angiopoietin-2 isoform X1 [K05466]
  VEGFC (129549287): vascular endothelial growth factor C [K05449]
  ETS2 (129549365): protein C-ets-2 [K21932]
  FGFR1 (129549407): fibroblast growth factor receptor 1 isoform X1 [K04362; EC 2.7.10.1]
  IKBKB (129549430): inhibitor of nuclear factor kappa-B kinase subunit beta [K07209; EC 2.7.11.10]
  RAB5A (129549747): ras-related protein Rab-5A isoform X1 [K07887]
  RALBP1 (129549783): ralA-binding protein 1 [K08773]
  IGF1R (129550230): insulin-like growth factor 1 receptor isoform X1 [K05087; EC 2.7.10.1]
  RASGRF1 (129550347): ras-specific guanine nucleotide-releasing factor 1 [K04349]
  RALGAPA1 (129550522): ral GTPase-activating protein subunit alpha-1 isoform X1 [K25768]
  129550549: calmodulin-1-like [K02183]
  AKT1 (129550706): RAC-alpha serine/threonine-protein kinase [K04456; EC 2.7.11.1]
  CALML6 (129550970): LOW QUALITY PROTEIN: calmodulin-like protein 6 [K02183]
  FASLG (129551094): tumor necrosis factor ligand superfamily member 6 [K04389]
  PLA2G4A (129551278): cytosolic phospholipase A2 [K16342; EC 3.1.1.4]
  RGL1 (129551299): ral guanine nucleotide dissociation stimulator-like 1 [K17635]
  ABL2 (129551330): tyrosine-protein kinase ABL2 isoform X1 [K08887; EC 2.7.10.2]
  RASAL2 (129551341): ras GTPase-activating protein nGAP isoform X1 [K17633]
  129551400: tyrosine-protein phosphatase non-receptor type 11-like [K07293; EC 3.1.3.48]
  GNB1 (129551433): guanine nucleotide-binding protein G(I)/G(S)/G(T) subunit beta-1 [K04536]
  PIK3CD (129551508): phosphatidylinositol 4,5-bisphosphate 3-kinase catalytic subunit delta isoform isoform X1 [K00922; EC 2.7.1.153]
  AKT3 (129551602): RAC-gamma serine/threonine-protein kinase isoform X1 [K04456; EC 2.7.11.1]
  PLD1 (129551706): phospholipase D1 [K01115; EC 3.1.4.4]
  RASSF5 (129551738): ras association domain-containing protein 5 [K08015]
  129551800: calmodulin-1-like [K02183]
  GNGT1 (129552025): guanine nucleotide-binding protein G(T) subunit gamma-T1 isoform X1 [K04548]
  RAPGEF5 (129552297): rap guanine nucleotide exchange factor 5 isoform X1 [K08019]
  HGF (129552336): hepatocyte growth factor isoform X1 [K05460]
  MET (129552423): hepatocyte growth factor receptor isoform X1 [K05099; EC 2.7.10.1]
  RALA (129552583): ras-related protein Ral-A [K07834]
  TIAM1 (129552725): rho guanine nucleotide exchange factor TIAM1 isoform X1 [K05731]
  FGF18 (129553142): fibroblast growth factor 18 [K04358]
  PIK3R1 (129553207): phosphatidylinositol 3-kinase regulatory subunit alpha [K02649]
  FGF10 (129553277): fibroblast growth factor 10 [K04358]
  PDGFD (129554238): platelet-derived growth factor D isoform X1 [K05450]
  RRAS2 (129554492): ras-related protein R-Ras2 [K07830]
  BDNF (129554712): brain-derived neurotrophic factor [K04355]
  129554732: uncharacterized protein LOC129554732 [K02183]
  129554914: ras-related C3 botulinum toxin substrate 1-like [K04392]
  GNG4 (129555099): guanine nucleotide-binding protein G(I)/G(S)/G(O) subunit gamma-4 [K04541]
  FGFR2 (129555293): fibroblast growth factor receptor 2 isoform X1 [K05093; EC 2.7.10.1]
  SHOC2 (129555352): leucine-rich repeat protein SHOC-2 [K19613]
  129555444: calmodulin-like [K02183]
  CHUK (129555451): inhibitor of nuclear factor kappa-B kinase subunit alpha isoform X1 [K04467; EC 2.7.11.10]
  PLCE1 (129555525): 1-phosphatidylinositol 4,5-bisphosphate phosphodiesterase epsilon-1 isoform X1 [K05860; EC 3.1.4.11]
  HTR7 (129555552): 5-hydroxytryptamine receptor 7 [K04163]
  MAPK8 (129555633): mitogen-activated protein kinase 8 isoform X1 [K04440; EC 2.7.11.24]
  PLA2G12B (129555727): group XIIB secretory phospholipase A2-like protein [K01047; EC 3.1.1.4]
  FGF8 (129555960): fibroblast growth factor 8 [K04358]
  PAK5 (129556249): serine/threonine-protein kinase PAK 5 [K05736; EC 2.7.11.1]
  FLT1 (129556364): vascular endothelial growth factor receptor 1 [K05096; EC 2.7.10.1]
  FGF9 (129556389): fibroblast growth factor 9 [K04358]
  RASA3 (129556536): ras GTPase-activating protein 3 isoform X1 [K12380]
  FLT3 (129556612): receptor-type tyrosine-protein kinase FLT3 [K05092; EC 2.7.10.1]
  NTRK2 (129556974): BDNF/NT-3 growth factors receptor [K04360; EC 2.7.10.1]
  SHC3 (129557186): SHC-transforming protein 3 [K17448]
  FGF17 (129557346): fibroblast growth factor 17 [K04358]
  TEK (129557527): angiopoietin-1 receptor isoform X1 [K05121; EC 2.7.10.1]
  RASGRF2 (129557989): ras-specific guanine nucleotide-releasing factor 2 isoform X1 [K12326]
  INSR (129558099): insulin receptor isoform X1 [K04527; EC 2.7.10.1]
  RASA1 (129558112): ras GTPase-activating protein 1 [K04352]
  SHC2 (129558379): SHC-transforming protein 2 [K17447]
  PDGFRB (129558396): platelet-derived growth factor receptor beta isoform X1 [K05089; EC 2.7.10.1]
  PRKACA (129558401): cAMP-dependent protein kinase catalytic subunit alpha isoform X1 [K04345; EC 2.7.11.11]
  GNG14 (129558470): putative guanine nucleotide-binding protein G(I)/G(S)/G(O) subunit gamma-14 [K04347]
  MAP2K2 (129558523): dual specificity mitogen-activated protein kinase kinase 2 [K04369; EC 2.7.12.2]
  EFNA5 (129558723): ephrin-A5 isoform X1 [K05462]
  FGF22 (129559049): fibroblast growth factor 22 isoform X1 [K04358]
  EFNA2 (129559061): ephrin-A2 isoform X1 [K05462]
  RALGAPA2 (129559155): ral GTPase-activating protein subunit alpha-2 isoform X1 [K25768]
  PIK3R2 (129559156): phosphatidylinositol 3-kinase regulatory subunit beta [K02649]
  FLT4 (129559190): vascular endothelial growth factor receptor 3 isoform X1 [K05097; EC 2.7.10.1]
  FGFR4 (129559284): fibroblast growth factor receptor 4 [K05095; EC 2.7.10.1]
  RASAL3 (129559388): RAS protein activator like-3 [K17634]
  MAPK9 (129559467): mitogen-activated protein kinase 9 isoform X1 [K04440; EC 2.7.11.24]
  FGF1 (129559536): fibroblast growth factor 1 [K18496]
  CSF1R (129559582): macrophage colony-stimulating factor 1 receptor [K05090; EC 2.7.10.1]
  ANGPT1 (129559853): angiopoietin-1 isoform X1 [K05465]
  AFDN (129560977): afadin isoform X1 [K05702]
  PLA1A (129561183): phospholipase A1 member A isoform X1 [K13618; EC 3.1.1.111]
  MAPK10 (129561625): mitogen-activated protein kinase 10 [K04440; EC 2.7.11.24]
  EGF (129561712): LOW QUALITY PROTEIN: pro-epidermal growth factor [K04357]
  KDR (129561762): vascular endothelial growth factor receptor 2 isoform X1 [K05098; EC 2.7.10.1]
  ANGPT4 (129561848): angiopoietin-4 [K05467]
  PLA2G12A (129561895): group XIIA secretory phospholipase A2 [K01047; EC 3.1.1.4]
  FGFR3 (129561939): fibroblast growth factor receptor 3 isoform X1 [K05094; EC 2.7.10.1]
  KIT (129561998): mast/stem cell growth factor receptor Kit isoform X1 [K05091; EC 2.7.10.1]
  BCL2L1 (129562040): bcl-2-like protein 1 [K04570]
  FGF5 (129562082): fibroblast growth factor 5 [K04358]
  PDGFRA (129562088): platelet-derived growth factor receptor alpha [K04363; EC 2.7.10.1]
  NFKB1 (129562101): nuclear factor NF-kappa-B p105 subunit isoform X1 [K02580]
  129562351: calmodulin-1-like [K02183]
  MAP2K1 (129562372): dual specificity mitogen-activated protein kinase kinase 1 isoform X1 [K04368; EC 2.7.12.2]
  GNB5 (129562435): guanine nucleotide-binding protein subunit beta-5 [K04539]
  ARF6 (129562494): ADP-ribosylation factor 6 [K07941]
  FGF7 (129562501): fibroblast growth factor 7 [K04358]
  CALM1 (129562550): calmodulin-1 isoform X1 [K02183]
  PLA2G4B (129562601): cytosolic phospholipase A2 beta [K16342; EC 3.1.1.4]
  SOS2 (129562678): son of sevenless homolog 2 [K03099]
  129562711: cytosolic phospholipase A2-like [K16342; EC 3.1.1.4]
  PAK6 (129562886): serine/threonine-protein kinase PAK 6 [K05735; EC 2.7.11.1]
  SHC4 (129562932): SHC-transforming protein 4 [K17449]
  CALML4 (129562982): LOW QUALITY PROTEIN: calmodulin-like protein 4 [K02183]
  RASGRP1 (129563041): RAS guanyl-releasing protein 1 isoform X1 [K04350]
  PGF (129563157): placenta growth factor isoform X1 [K16859]
  PLA2G4D (129563204): cytosolic phospholipase A2 delta [K16342; EC 3.1.1.4]
  PLA2G4F (129563217): cytosolic phospholipase A2 zeta [K16342; EC 3.1.1.4]
  PLA2G4E (129563236): cytosolic phospholipase A2 epsilon [K16342; EC 3.1.1.4]
  129563274: calmodulin-1-like [K02183]
  RALGAPB (129563459): ral GTPase-activating protein subunit beta isoform X1 [K25769]
  PLCG1 (129563552): 1-phosphatidylinositol 4,5-bisphosphate phosphodiesterase gamma-1 isoform X1 [K01116; EC 3.1.4.11]
  129563997: calmodulin-like [K02183]
  STK4 (129564068): serine/threonine-protein kinase 4 isoform X1 [K04411]
  IKBKG (129564146): NF-kappa-B essential modulator isoform X1 [K07210]
  ELK1 (129564305): ETS domain-containing protein Elk-1 isoform X1 [K04375]
  VEGFD (129564310): vascular endothelial growth factor D isoform X1 [K05449]
  129564337: calmodulin-1-like [K02183]
  129564558: group XIIA secretory phospholipase A2 [K01047; EC 3.1.1.4]

[Compounds on the reference map, across all species]
GDP; GTP; Calcium cation; Diacylglycerol; 3',5'-Cyclic AMP; D-myo-Inositol 1,4,5-trisphosphate; Phosphatidylinositol-3,4,5-trisphosphate

[Related pathways]
  MAPK signaling pathway; Rap1 signaling pathway; Calcium signaling pathway; Endocytosis; PI3K-Akt signaling pathway; T cell receptor signaling pathway; Long-term potentiation; Regulation of actin cytoskeleton
